A KEGG organism pathway
Organism: Demequina sp. TMPB413 (Prokaryotes > Bacteria > Actinomycetota > Demequina)
Genes are placed on KEGG's reference pathway by orthology. The organism may not use every step.

[Reactions]
- Links (R)-(+)-Citronellal and Citronellate. (R)-(+)-Citronellal + NAD+ + H2O <=> Citronellate + NADH + H+ (R08087, EC 1.2.1.-). Catalysed by citronellol/citronellal dehydrogenase: LGT36_005190.
- Links (S)-(-)-Citronellal and Citronellate. (S)-(-)-Citronellal + NAD+ + H2O <=> Citronellate + NADH + H+ (R08096, EC 1.2.1.-). Catalysed by citronellol/citronellal dehydrogenase: LGT36_005190.
- Links beta-Citronellol and (R)-(+)-Citronellal. beta-Citronellol + NAD+ <=> (R)-(+)-Citronellal + NADH + H+ (R10125, EC 1.1.1.-). Catalysed by citronellol/citronellal dehydrogenase: LGT36_005190.
- Links (-)-Citronellol and (S)-(-)-Citronellal. (-)-Citronellol + NAD+ <=> (S)-(-)-Citronellal + NADH + H+ (R10126, EC 1.1.1.-). Catalysed by citronellol/citronellal dehydrogenase: LGT36_005190.

The pathway described above: Pinene, camphor and geraniol degradation - Demequina sp. TMPB413
KEGG pathway dem00907
Class: Metabolism > Metabolism of terpenoids and polyketides
